N(7)-methylguanine-tRNA biosynthesis in Algicella marina

Class: tRNA modification. Proteins placed by automatic annotation (unreviewed entries).

Member: tRNA (guanine(46)-N(7))-methyltransferase (EC 2.1.1.33). Genes: trmB (GO499_13800, A0A6P1T3V0)
  guanosine(46) in tRNA + S-adenosyl-L-methionine = N(7)-methylguanosine(46) in tRNA + S-adenosyl-L-homocysteine [RHEA:42708]
